# Glyoxylate and dicarboxylate metabolism - Entamoeba histolytica
KEGG pathway ehi00630
Organism: Entamoeba histolytica (Eukaryotes > Protists > Amoebozoa > Entamoeba)
Projected from a reference pathway through KEGG orthologs, so not all of it need apply to this organism.
Class: Metabolism > Carbohydrate metabolism

[Reactions]
  (S)-Malate <=> Oxaloacetate. (S)-Malate + NAD+ <=> Oxaloacetate + NADH + H+ (R00342, EC 1.1.1.37). Catalysed by malate dehydrogenase: 195.t00006 (EHI_030810), 24.t00003 (EHI_152670); malate dehydrogenase: 8.t00059 (EHI_067860).
  L-Glutamate => L-Glutamine. ATP + L-Glutamate + Ammonia <=> ADP + Orthophosphate + L-Glutamine (R00253, EC 6.3.1.2). Catalysed by glutamine synthetase: 414.t00007 (EHI_095110).
  D-Glycerate => 2-Phospho-D-glycerate. D-Glycerate + ATP <=> 2-Phospho-D-glycerate + ADP (R08572, EC 2.7.1.165). Catalysed by glycerate 2-kinase: 250.t00007 (EHI_196910).

[Compounds on the reference map, across all species]
Oxygen; CO2; Ammonia; Pyruvate; Acetyl-CoA; L-Glutamate; 2-Oxoglutarate; Hydrogen peroxide; Acetate; Oxaloacetate; Glycine; Succinate; Glyoxylate; L-Aspartate; Formate; L-Glutamine; L-Serine; Succinyl-CoA; Propanoyl-CoA; Glycerone phosphate; Butanoyl-CoA; (S)-Malate; Citrate; Glycolate; Hydroxypyruvate; 3-Phospho-D-glycerate; Oxalate; D-Glycerate; Glycolaldehyde; Isocitrate; Oxalyl-CoA; Acetoacetyl-CoA; cis-Aconitate; meso-Tartaric acid; 2-Phospho-D-glycerate; (S)-Methylmalonyl-CoA; Formyl-CoA; Crotonoyl-CoA; Pentanoyl-CoA; (R,R)-Tartaric acid; Dihydroxyfumarate; 2-Phosphoglycolate; 4-Hydroxy-2-oxoglutarate; 2-Hydroxy-3-oxopropanoate; D-Ribulose 1,5-bisphosphate; (R)-Methylmalonyl-CoA; Ethylene glycol; Mesaconate; 3-Ethylmalate; 3-Oxalomalate; 3-Propylmalate; Formyl phosphate; 2-Hydroxy-3-oxoadipate; 2-Hydroxy-3-oxosuccinate; trans-2,3-Epoxysuccinate; (R)-3-Hydroxybutanoyl-CoA; L-threo-3-Methylaspartate; L-Malyl-CoA; Iminoaspartate; L-erythro-3-Methylmalyl-CoA; 2-Methylfumaryl-CoA; N-Formylderivatives; (2S)-Ethylmalonyl-CoA; (2S)-Methylsuccinyl-CoA; D-erythro-3-Hydroxyaspartate; (2R)-Ethylmalonyl-CoA; D-Ribulose 1-phosphate

[Related pathways]
  Glycolysis / Gluconeogenesis; Pentose phosphate pathway; Ascorbate and aldarate metabolism; Fatty acid degradation; Purine metabolism; Alanine, aspartate and glutamate metabolism; Glycine, serine and threonine metabolism; Cysteine and methionine metabolism; Pyruvate metabolism; Carbon fixation by Calvin cycle; Vitamin B6 metabolism; Nitrogen metabolism
